L-proline degradation into L-glutamate in Brumimicrobium salinarum

Class: Amino-acid degradation. Proteins placed by automatic annotation (unreviewed entries).

Sub-pathway: L-glutamate from L-proline
Step 2 of 2: L-glutamate gamma-semialdehyde dehydrogenase (EC 1.2.1.88). Genes: pruA (CW751_04445, A0A2I0R561)
  L-glutamate 5-semialdehyde + NAD(+) + H2O = L-glutamate + NADH + 2 H(+) [RHEA:30235]
